Organism: Flavobacterium subsaxonicum WB 4.1-42 = DSM 21790. Proteins placed by automatic annotation (unreviewed entries).

Sub-pathway: UDP-alpha-D-glucuronate from UDP-alpha-D-glucose
Step 1 of 1: UDP-glucose 6-dehydrogenase (EC 1.1.1.22). Genes: Q766_08590 (A0A0A2ML25)
  UDP-alpha-D-glucose + 2 NAD(+) + H2O = UDP-alpha-D-glucuronate + 2 NADH + 3 H(+) [RHEA:23596]

Pathway: UDP-alpha-D-glucuronate biosynthesis (nucleotide-sugar biosynthesis) in Flavobacterium subsaxonicum WB 4.1-42 = DSM 21790.
